Alpha-glycerophosphate cycle in Tenebrio molitor

Class: Phospholipid metabolism. Proteins placed by automatic annotation (unreviewed entries).

Member: glycerol-3-phosphate dehydrogenase (NAD(+)) (EC 1.1.1.8). Genes: GEV33_012823 (A0A8J6H8F0)
  sn-glycerol 3-phosphate + NAD(+) = dihydroxyacetone phosphate + NADH + H(+) [RHEA:11092]
